Selenocysteinyl-tRNA(Sec) biosynthesis in Microbacterium pygmaeum

Class: Aminoacyl-tRNA biosynthesis. Proteins placed by automatic annotation (unreviewed entries).

Sub-pathway: L-seryl-tRNA(Sec) from L-serine and tRNA(Sec)
Step 1 of 1: serine--tRNA ligase (EC 6.1.1.11). Genes: serS (SAMN04489810_0972, A0A1G7W6Z6)
  tRNA(Sec) + L-serine + ATP = L-seryl-tRNA(Sec) + AMP + diphosphate + H(+) [RHEA:42580]
  tRNA(Ser) + L-serine + ATP = L-seryl-tRNA(Ser) + AMP + diphosphate + H(+) [RHEA:12292]
